Organism: Anthoceros agrestis
Source: MapMan bin assignment (PLAZA 5.0)

Genes assigned to this bin (1):
- AagrBONN_evm.TU.Sc2ySwM_368.2357

MapMan bin: Cell cycle organisation > DNA replication > initiation > replicated DNA checkpoint protein (TopBP1)
Identifier: 13.2.2.4
Parent bin: Cell cycle organisation > DNA replication > initiation
